23S rRNA modification in Desulfosediminicola ganghwensis IMCC35004

Genome GCF_005116675.2 (Thermodesulfobacteriota); 8 of 12 orthologous groups present.

- RlmE, 23S rRNA U2552 (ribose-2'-O)-methylase RlmE/FtsJ (COG0293; EC 2.1.1.166): FCL45_RS20530 (WP_136798719.1, 206 aa)
- RlmH, 23S rRNA pseudoU1915 N3-methylase RlmH (COG1576; EC 2.1.1.177): FCL45_RS14100 (WP_136795847.1, 152 aa)
- RlmK, 23S rRNA G2069 N7-methylase RlmK or C1962 C5-methylase RlmI (COG1092; EC 2.1.1.264): FCL45_RS02970 (WP_136796119.1, 711 aa), FCL45_RS06770 (WP_136798920.1, 515 aa)
- RlmL, 23S rRNA G2445 N2-methylase RlmL (COG0116; EC 2.1.1.173): FCL45_RS02970 (WP_136796119.1, 711 aa)
- RlmN, 23S rRNA A2503 and tRNA A37 adenine C2-methylase RlmN (COG0820; EC 2.1.1.192): FCL45_RS14930 (WP_136796734.1, 354 aa)
- RlhA, 23S rRNA C2501 and tRNA U34 5'-hydroxylation protein RlhA/YrrN/YrrO (COG0826): FCL45_RS02135 (WP_136799303.1, 628 aa), FCL45_RS13675 (WP_228721330.1, 399 aa), FCL45_RS16605 (WP_136799215.1, 751 aa)
- RluA, 23S rRNA- or tRNA-specific pseudouridine synthase RluA (COG0564; EC 5.4.99.28;EC 5.4.99.29): FCL45_RS06770 (WP_136798920.1, 515 aa), FCL45_RS10400 (WP_136796364.1, 213 aa), FCL45_RS11110 (WP_217907719.1, 308 aa), FCL45_RS14675 (WP_167495875.1, 270 aa), FCL45_RS19160 (WP_136797734.1, 319 aa)
- YhaM, 23S rRNA maturation 3'-5' exoribonuclease YhaM (COG3481): FCL45_RS24010 (WP_136795209.1, 343 aa)
Not found in this genome: RlmF (COG3129), RlmJ (COG2961), RlmM (COG2933), MrnC (COG1939)
